A KEGG organism pathway
Organism: Roseinatronobacter bogoriensis subsp. barguzinensis (Prokaryotes > Bacteria > Alphaproteobacteria > Roseinatronobacter)
Projected from a reference pathway through KEGG orthologs, so not all of it need apply to this organism.

[Genes]
- BG454_17135: DNA polymerase III subunit epsilon [K02342; EC 2.7.7.7]
- BG454_01655: DNA polymerase III subunit epsilon [K02342; EC 2.7.7.7]
- BG454_02065: DNA polymerase III subunit alpha [K02337; EC 2.7.7.7]
- BG454_04925: DNA polymerase III subunit gamma/tau [K02343; EC 2.7.7.7]
- BG454_12915: DNA polymerase III subunit delta' [K02341; EC 2.7.7.7]
- BG454_16175: DNA polymerase III subunit delta [K02340; EC 2.7.7.7]
- BG454_12540: DNA polymerase III subunit chi [K02339; EC 2.7.7.7]
- BG454_00010: DNA polymerase III subunit beta [K02338; EC 2.7.7.7]
- BG454_04945: replicative DNA helicase [K02314; EC 5.6.2.3]
- BG454_09615: DNA primase [K02316; EC 2.7.7.101]
- BG454_10840: single-stranded DNA-binding protein [K03111]
- BG454_12200: ribonuclease HI [K03469; EC 3.1.26.4]
- BG454_03930: ribonuclease HII [K03470; EC 3.1.26.4]
- BG454_12755: DNA polymerase I [K02335; EC 2.7.7.7]
- BG454_10990: NAD-dependent DNA ligase LigA [K01972; EC 6.5.1.2]

This pathway is DNA replication - Roseinatronobacter bogoriensis subsp. barguzinensis.
KEGG pathway rbg03030
Class: Genetic Information Processing > Replication and repair
